Organism: Physcomitrium patens
Source: MapMan bin assignment (PLAZA 5.0)

Subgroup 1 (1):
- LOC112277490 (ubiquitin-NEDD8-like protein RUB1)

Activating E1 heterodimer (4):
LOC112274550, LOC112279022, LOC112295736, LOC112290994

E2 (5):
- LOC112279903 (NEDD8-conjugating enzyme Ubc12)
- LOC112280891 (NEDD8-conjugating enzyme Ubc12)
- LOC112290521 (NEDD8-conjugating enzyme Ubc12)
- LOC112278181 (putative NEDD8-conjugating enzyme Ubc12-like)
- LOC112288326 (NEDD8-conjugating enzyme Ubc12)

Ligase E3 activities (6):
LOC112279633 LOC112288983 LOC112289637 LOC112295784 LOC112284365 Pp3c10_17770

MapMan bin: Protein homeostasis > ubiquitin-proteasome system > ubiquitin-fold protein conjugation > RUB/NEDD8 conjugation (neddylation)
Identifier: 19.2.2.3
Parent bin: Protein homeostasis > ubiquitin-proteasome system > ubiquitin-fold protein conjugation
Child terms with annotated genes: Protein homeostasis > ubiquitin-proteasome system > ubiquitin-fold protein conjugation > RUB/NEDD8 conjugation (neddylation) > ubiquitin-fold protein (RUB) (1); Protein homeostasis > ubiquitin-proteasome system > ubiquitin-fold protein conjugation > RUB/NEDD8 conjugation (neddylation) > RUB activating E1 heterodimer (4); Protein homeostasis > ubiquitin-proteasome system > ubiquitin-fold protein conjugation > RUB/NEDD8 conjugation (neddylation) > RUB conjugation E2 protein (RCE1) (5); Protein homeostasis > ubiquitin-proteasome system > ubiquitin-fold protein conjugation > RUB/NEDD8 conjugation (neddylation) > RUB ligase E3 activities (6)
